MapMan bin: Cell cycle organisation > cytokinesis > endoplasmic reticulum (ER) reorganisation
Species: Solanum tuberosum
Database: MapMan bin assignment (PLAZA 5.0)
Identifier: 13.4.5
Parent bin: Cell cycle organisation > cytokinesis
Child terms with annotated genes: Cell cycle organisation > cytokinesis > endoplasmic reticulum (ER) reorganisation > ER-associated protein (Reticulon) (14); Cell cycle organisation > cytokinesis > endoplasmic reticulum (ER) reorganisation > ER tubulae formation factor (RHD3/RL) (1); Cell cycle organisation > cytokinesis > endoplasmic reticulum (ER) reorganisation > regulatory E3 ubiquitin protein ligase (LUNAPARK) (2); Cell cycle organisation > cytokinesis > endoplasmic reticulum (ER) reorganisation > ER body formation factor (NAIP) (3)

Cell cycle organisation > cytokinesis > endoplasmic reticulum (ER) reorganisation > ER-associated protein (Reticulon) (14):
- LOC102577556 (reticulon-like protein B2)
- LOC102579160 (reticulon-like protein B2)
- LOC102582482 (reticulon-like protein B12)
- LOC102582564 (reticulon-like protein B16)
- LOC102588292 (reticulon-like protein B5)
- LOC102595147 (reticulon-like protein B13)
- LOC102596812 (reticulon-like protein B6)
- LOC102601510 (reticulon-like protein B8)
- LOC102602934 (reticulon-like protein B8)
- LOC102603492 (reticulon-like protein B11)
- LOC102606390 (reticulon-like protein B1)
- PGSC0003DMG400005651
- PGSC0003DMG400006308
- PGSC0003DMG400030573

Cell cycle organisation > cytokinesis > endoplasmic reticulum (ER) reorganisation > ER tubulae formation factor (RHD3/RL) (1):
- PGSC0003DMG400033645

Cell cycle organisation > cytokinesis > endoplasmic reticulum (ER) reorganisation > regulatory E3 ubiquitin protein ligase (LUNAPARK) (2):
PGSC0003DMG400002450, LOC102593503

Cell cycle organisation > cytokinesis > endoplasmic reticulum (ER) reorganisation > ER body formation factor (NAIP) (3):
LOC102592431, LOC102587581, LOC102579228
